One subsystem of AGORA2 Bacteroides thetaiotaomicron ERR1022413, a genome-scale metabolic model of Bacteroides thetaiotaomicron ERR1022413, version 2.01: 8 reactions and 8 genes.

reaction | equation | compartment | EC | gene rule | PMID
4-amino-5-hydroxymethyl-2-methylpyrimidine synthetase | 5-amino-1-(5-phospho-D-ribosyl)imidazole + H2O => 4-Amino-5-hydroxymethyl-2-methylpyrimidine + glycolaldehyde + 0.5 O2 + phosphate | cytosol | - | ERR1022413.contigs.RAST.CDS.4116 | -
hydroxymethylpyrimidine kinase (ATP) | 4-Amino-5-hydroxymethyl-2-methylpyrimidine + ATP => 4-Amino-2-methyl-5-phosphomethylpyrimidine + ADP + H+ | cytosol | 2.7.1.49 | ERR1022413.contigs.RAST.CDS.3838 | -
phosphomethylpyrimidine kinase | 4-Amino-2-methyl-5-phosphomethylpyrimidine + ATP => 2-Methyl-4-amino-5-hydroxymethylpyrimidine diphosphate + ADP | cytosol | 2.7.4.7 | ERR1022413.contigs.RAST.CDS.3838 | -
thiamine-phosphate diphosphorylase | 2-Methyl-4-amino-5-hydroxymethylpyrimidine diphosphate + 4-Methyl-5-(2-phosphoethyl)-thiazole + H+ => Diphosphate + Thiamin monophosphate | cytosol | 2.5.1.3 | ERR1022413.contigs.RAST.CDS.4114 | -
thiamine-phosphate kinase | ATP + Thiamin monophosphate => ADP + Thiamine diphosphate | cytosol | 2.7.4.16 | ERR1022413.contigs.RAST.CDS.1257 | -
4-amino-2-methyl-5-phosphomethylpyrimidine synthetase | 5-amino-1-(5-phospho-D-ribosyl)imidazole + H2O + NAD+ => 4-Amino-2-methyl-5-phosphomethylpyrimidine + 2 Formate + 3 H+ + NADH | cytosol | - | - | -
thiazole phosphate synthesis | ATP + L-cysteine + 1-deoxy-D-xylulose 5-phosphate + L-tyrosine => 4-Hydroxy-benzyl alcohol + 4-Methyl-5-(2-phosphoethyl)-thiazole + L-alanine + AMP + CO2 + H2O + H+ + Diphosphate | cytosol | - | unknown gene and ERR1022413.contigs.RAST.CDS.4113 and unknown gene and ERR1022413.contigs.RAST.CDS.4115 and ERR1022413.contigs.RAST.CDS.4118 and unknown gene | -
Thiamin Pyrophosphokinase (Ec 2.7.6.2) | ATP + Thiamin => AMP + H+ + Thiamine diphosphate | cytosol | 2.7.6.2 | ERR1022413.contigs.RAST.CDS.2141 | -

Subsystem: Thiamine metabolism